A KEGG organism pathway
Organism: Fusarium poae (Eukaryotes > Fungi > Ascomycetes > Sordariomycetes)
Projected from a reference pathway through KEGG orthologs, so not all of it need apply to this organism.

## Interactions and regulation (reference wiring, genes placed by orthology)
* Key: -> activation, -| inhibition, => induced expression, =| repressed expression, --- binding, -+- dissociation, ..> indirect effect, -/- lost interaction, ... state change.
* D-Glucose is linked to GNA3/FPOAC1_008130 [GNAI] (relation type not given)
* GNA3/FPOAC1_008130 [GNAI] -> FPOAC1_001326 [adenylate cyclase]
* RAS2/FPOAC1_011863 [KRAS] -> FPOAC1_001326 [adenylate cyclase]
* FPOAC1_000290 [HRAD1] --- FPOAC1_001035 [HRAD17]
* the complex of FPOAC1_002767 [MAD2] + FPOAC1_007825 [MAD1] -| the complex of FPOAC1_009045 [APC1] group (FPOAC1_009045 [APC1], FPOAC1_001134 [APC2], FPOAC1_008170 [APC3], FPOAC1_008229 [APC4], FPOAC1_005041 [APC5], FPOAC1_009066 [APC6], FPOAC1_010521 [APC8], FPOAC1_009539 [APC10], FPOAC1_001618 [APC11]) + FPOAC1_000688 [CDC20]
* FPOAC1_004858 [PKA]/FPOAC1_011027 [PKA] -> FPOAC1_003214 [EFG1] (phosphorylation)
* FPOAC1_003325 [SWE1] -| CDC2_1/CDC2_2 (phosphorylation)
* FPOAC1_008159 [ESP1] -| the complex of FPOAC1_010491 [SMC3] + FPOAC1_002019 [SMC1] + FPOAC1_010911 [STAG1_2]; FPOAC1_000562 [CDC14]
* FPOAC1_000562 [CDC14] -> CDC2_1/CDC2_2 (indirect effect)
* FPOAC1_008159 [ESP1] -| the complex of FPOAC1_010491 [SMC3] + FPOAC1_002019 [SMC1] + FPOAC1_010911 [STAG1_2]
* FPOAC1_004858 [PKA]/FPOAC1_011027 [PKA] -| FPOAC1_001409 [RIM15] (phosphorylation)
* CDC2_1/CDC2_2 -> FPOAC1_001112 [CDC6] (phosphorylation)
* FPOAC1_001112 [CDC6] --- FPOAC1_001435 [ORC1] group (FPOAC1_001435 [ORC1], FPOAC1_009098 [ORC2], FPOAC1_001302 [ORC3], FPOAC1_009215 [ORC4], FPOAC1_001577 [ORC6])
* FPOAC1_001435 [ORC1] group --- MCM5 group (MCM5, MCM2, MCM3, FPOAC1_010871 [MCM7], FPOAC1_000523 [MCM4], FPOAC1_002587 [MCM6])
* FPOAC1_006890 [IME2] -> FPOAC1_011935 [NDT80] (phosphorylation)
* FPOAC1_012064 [CDC45] --- MCM5 group
* the complex of FPOAC1_011657 [CDC7] + FPOAC1_012383 [DBF4] -> MCM5 group (phosphorylation)

## Genes
* FPOAC1_004168: hypothetical protein [K07203; EC 2.7.11.1]
* CDC2_1 (FPOAC1_004575): Cell division control protein 2 [K04563; EC 2.7.11.22]
* CDC2_2 (FPOAC1_005487): Cell division control protein 2 [K04563; EC 2.7.11.22]
* FPOAC1_002769: hypothetical protein [K08139]
* FPOAC1_004178: hypothetical protein [K08139]
* FPOAC1_005329: hypothetical protein [K08139]
* FPOAC1_005896: hypothetical protein [K08139]
* FPOAC1_007941: hypothetical protein [K08139]
* FPOAC1_011378: hypothetical protein [K08139]
* RCO3 (FPOAC1_012339): glucose transporter [K08139]
* SNF1 (FPOAC1_002976): Protein kinase [K12761; EC 2.7.11.1]
* FPOAC1_008130: hypothetical protein [K04630]
* GNA3 (FPOAC1_012039): G protein alpha subunit [K04630]
* RAS2 (FPOAC1_003198): Ras GTPase ras2 [K07827]
* FPOAC1_011863: hypothetical protein [K07827]
* FPOAC1_001326: hypothetical protein [K01768; EC 4.6.1.1]
* FPOAC1_004858: hypothetical protein [K04345; EC 2.7.11.11]
* FPOAC1_011027: hypothetical protein [K04345; EC 2.7.11.11]
* FPOAC1_003214: hypothetical protein [K12763]
* FPOAC1_006890: hypothetical protein [K12765; EC 2.7.11.1]
* FPOAC1_001112: hypothetical protein [K02213]
* FPOAC1_001435: hypothetical protein [K02603]
* FPOAC1_009098: hypothetical protein [K02604]
* FPOAC1_001302: hypothetical protein [K02605]
* FPOAC1_009215: hypothetical protein [K02606]
* FPOAC1_001577: hypothetical protein [K02608]
* MCM2 (FPOAC1_002749): MCM DNA helicase complex subunit [K02540; EC 5.6.2.3]
* MCM3 (FPOAC1_002033): MCM DNA helicase complex subunit [K02541; EC 5.6.2.3]
* FPOAC1_000523: hypothetical protein [K02212; EC 5.6.2.3]
* MCM5 (FPOAC1_010517): minichromosome maintenance protein 5 [K02209; EC 5.6.2.3]
* FPOAC1_002587: hypothetical protein [K02542; EC 5.6.2.3]
* FPOAC1_010871: DNA replication licensing factor MCM7 [K02210; EC 5.6.2.3]
* FPOAC1_012064: hypothetical protein [K06628]
* FPOAC1_011657: hypothetical protein [K02214; EC 2.7.11.1]
* FPOAC1_012383: hypothetical protein [K02309]
* FPOAC1_001409: hypothetical protein [K12767; EC 2.7.11.36]
* FPOAC1_008912: hypothetical protein [K10878]
* FPOAC1_011935: hypothetical protein [K12769]
* FPOAC1_000562: hypothetical protein [K06639; EC 3.1.3.16, 3.1.3.48]
* PZH1 (FPOAC1_000900): serine/threonine protein phosphatase Pzh1 [K06269; EC 3.1.3.16]
* FPOAC1_011009: hypothetical protein [K06269; EC 3.1.3.16]
* FPOAC1_003325: hypothetical protein [K03114; EC 2.7.11.1]
* FPOAC1_000290: hypothetical protein [K02830; EC 3.1.11.2]
* FPOAC1_001035: hypothetical protein [K06662]
* FPOAC1_001616: hypothetical protein [K02216; EC 2.7.11.1]
* FPOAC1_008159: hypothetical protein [K02365; EC 3.4.22.49]
* FPOAC1_002019: hypothetical protein [K06636]
* FPOAC1_010491: hypothetical protein [K06669]
* FPOAC1_010911: hypothetical protein [K06671]
* FPOAC1_002767: hypothetical protein [K02537]
* FPOAC1_007825: hypothetical protein [K06679]
* FPOAC1_009045: hypothetical protein [K03348]
* FPOAC1_001134: hypothetical protein [K03349]
* FPOAC1_008170: hypothetical protein [K03350]
* FPOAC1_008229: hypothetical protein [K03351]
* FPOAC1_005041: hypothetical protein [K03352]
* FPOAC1_009066: hypothetical protein [K03353]
* FPOAC1_010521: hypothetical protein [K03355]
* FPOAC1_009539: hypothetical protein [K03357]
* FPOAC1_001618: hypothetical protein [K03358]
* FPOAC1_000688: hypothetical protein [K03363]
* FPOAC1_001447: hypothetical protein [K02178; EC 2.7.11.1]
* PPP2R5D (FPOAC1_008857): Serine/threonine-protein phosphatase 2A 56 kDa regulatory subunit delta isoform [K11584]
* PPH1 (FPOAC1_011822): Serine/threonine-protein phosphatase PP2A catalytic subunit [K04382; EC 3.1.3.16]
* FPOAC1_008236: hypothetical protein [K03456]

The pathway described above: Meiosis - yeast - Fusarium poae
KEGG pathway fpoa04113
Class: Cellular Processes > Cell growth and death

During meiosis, a single round of DNA replication is followed by two rounds of chromosome segregation, called meiosis I and meiosis II. At meiosis I, one pair of sister chromatids recombines with, then segregates from, its homologous pair, while the sister chromatids segregate from each other at meoisis II. In yeast, the switch to enter growth phase or meiosis phase is controlled by nutritional signals. At the onset of meiosis, nutritional signaling pathways converge on transcriptional regulation of Ime1. Ime1 is a transcriptional activator to promote expression of early meiosis-specific genes required for pre-meiotic DNA replication and meiotic recombination. Two of the early meiosis-specific genes, a transcriptional activator, Ndt80, and a CDK2 homolog, Ime2, are required for the transcription of middle meiosis-specific genes, which includes B-type cyclin genes and genes involved in spore wall formation. Polo-like kinase Cdc5, whose expression is activated by Ndt80, is required for the critical step in meiotic progression. Cdc5 regulates sister-kinetochore co-orientation by promoting the localization of Mam1 and Lrs4, components of the co-orientation complex, to kinetochores. Cdc5 also phosphorylates the meiotic cohesin subunit Rec8, which is essential for its cleavage and removal by separase. Moreover, Cdc5 promotes the release of protein phosphatase Cdc14 from the nuclezus, which is required for anaphase I spindle disassembly and exit from meiosis I. The centromeric protein Sgo1 is a key regulator of meiotic chromosome segregation. Sgo1 with PP2A may protect pericentromeric but not arm cohesion of sister chromatids during meiosis I. Sgo1 then disappears at meiosis II to allow sister chromatids to separate.
